Pyrimidine metabolism - Mirounga leonina (Southern elephant seal)
KEGG pathway mlx00240
Organism: Mirounga leonina (Southern elephant seal) (Eukaryotes > Animals > Mammals > Carnivora)
The steps and any description are KEGG's general ones. This genome's genes are matched to them by orthology.
Class: Metabolism > Nucleotide metabolism

[Pyrimidine degradation, uracil => beta-alanine, thymine => 3-aminoisobutanoate (module M00046, complete in this genome)]
1. Uracil <=> 5,6-Dihydrouracil. 5,6-Dihydrouracil + NADP+ <=> Uracil + NADPH + H+ (R00978, EC 1.3.1.2). Catalysed by dihydropyrimidine dehydrogenase (NADP+): DPYD (118019104).
2. 5,6-Dihydrouracil <=> 3-Ureidopropionate. 5,6-Dihydrouracil + H2O <=> 3-Ureidopropionate (R02269, EC 3.5.2.2). Catalysed by dihydropyrimidinase: DPYS (118015103).
3. 3-Ureidopropionate => beta-Alanine. 3-Ureidopropionate + H2O <=> beta-Alanine + CO2 + Ammonia (R00905, EC 3.5.1.6). Catalysed by beta-ureidopropionase: UPB1 (117999855).
4. New starting compound: Thymine <=> (R)-5,6-Dihydrothymine. (R)-5,6-Dihydrothymine + NADP+ <=> Thymine + NADPH + H+ (R01415, EC 1.3.1.2). Catalysed by dihydropyrimidine dehydrogenase (NADP+): DPYD.
5. (R)-5,6-Dihydrothymine <=> (R)-3-Ureidoisobutyrate. (R)-5,6-Dihydrothymine + H2O <=> (R)-3-Ureidoisobutyrate (R03055, EC 3.5.2.2). Catalysed by dihydropyrimidinase: DPYS.
6. (R)-3-Ureidoisobutyrate => (R)-3-Amino-2-methylpropanoate. (R)-3-Ureidoisobutyrate + H2O <=> (R)-3-Amino-2-methylpropanoate + CO2 + Ammonia (R04666, EC 3.5.1.6). Catalysed by beta-ureidopropionase: UPB1.

[Pyrimidine deoxyribonucleotide biosynthesis, UDP => dTTP (module M00938, complete in this genome)]
1. UDP => dUDP. dUDP + Thioredoxin disulfide + H2O <=> Thioredoxin + UDP (R02018, EC 1.17.4.1). Catalysed by ribonucleoside-diphosphate reductase subunit M1: RRM1 (118003890); ribonucleoside-diphosphate reductase subunit M2: RRM2 (118007586), RRM2B (118015087), 118015699.
2. dUDP <=> dUTP. ATP + dUDP <=> ADP + dUTP (R02331, EC 2.7.4.6). Catalysed by nucleoside-diphosphate kinase: NME6 (118006047), NME7 (118014509), 118021288, NME4 (118021654), NME3 (118021700), 118022560, NME2 (118024744), NME1 (118024745); adenylate/nucleoside-diphosphate kinase: AK9 (118001348).
3. dUTP => dUMP. dUTP + H2O <=> dUMP + Diphosphate (R02100, EC 3.6.1.23). Catalysed by dUTP diphosphatase: DUT (118003109).
4. dUMP => dTMP. dUMP + 5,10-Methylenetetrahydrofolate <=> Dihydrofolate + dTMP (R02101, EC 2.1.1.45). Catalysed by thymidylate synthase: TYMS (118004701).
5. dTMP => dTDP. ATP + dTMP <=> ADP + dTDP (R02094, EC 2.7.4.9). Catalysed by dTMP kinase: DTYMK (118011863).
6. dTDP <=> dTTP. ATP + dTDP <=> ADP + dTTP (R02093, EC 2.7.4.6). Catalysed by nucleoside-diphosphate kinase: NME6, NME7, 118021288, NME4, NME3, 118022560, NME2, NME1; adenylate/nucleoside-diphosphate kinase: AK9.

[Pyrimidine ribonucleotide biosynthesis, UMP => UDP/UTP,CDP/CTP (module M00052, complete in this genome)]
1. UMP <=> UDP. ATP + UMP <=> ADP + UDP (R00158, EC 2.7.4.14). Catalysed by UMP-CMP kinase: CMPK1 (118019446); UMP-CMP kinase 2, mitochondrial: 118007288, 118007347.
2. UDP <=> UTP. ATP + UDP <=> ADP + UTP (R00156, EC 2.7.4.6). Catalysed by nucleoside-diphosphate kinase: NME6, NME7, 118021288, NME4, NME3, 118022560, NME2, NME1; adenylate/nucleoside-diphosphate kinase: AK9.
3. UTP => CTP. ATP + UTP + Ammonia <=> ADP + Orthophosphate + CTP (R00571, EC 6.3.4.2). Catalysed by CTP synthase: CTPS2 (118007093), CTPS1 (118019554). Alternatively: ATP + UTP + L-Glutamine + H2O <=> ADP + Orthophosphate + CTP + L-Glutamate (R00573, EC 6.3.4.2). Catalysed by CTP synthase: CTPS2, CTPS1.
4. CTP <=> CDP. ATP + CDP <=> ADP + CTP (R00570, EC 2.7.4.6). Catalysed by nucleoside-diphosphate kinase: NME6, NME7, 118021288, NME4, NME3, 118022560, NME2, NME1; adenylate/nucleoside-diphosphate kinase: AK9.

[Deoxyribonucleotide biosynthesis, ADP/GDP/CDP/UDP => dATP/dGTP/dCTP/dUTP (module M00053, complete in this genome)]
1. ADP => dADP. dADP + Thioredoxin disulfide + H2O <=> Thioredoxin + ADP (R02017, EC 1.17.4.1). Catalysed by ribonucleoside-diphosphate reductase subunit M1: RRM1; ribonucleoside-diphosphate reductase subunit M2: RRM2, RRM2B, 118015699.
2. dADP => dATP. ATP + dADP <=> ADP + dATP (R01137, EC 2.7.4.6). Catalysed by nucleoside-diphosphate kinase: NME6, NME7, 118021288, NME4, NME3, 118022560, NME2, NME1; adenylate/nucleoside-diphosphate kinase: AK9.
3. New starting compound: GDP => dGDP. dGDP + Thioredoxin disulfide + H2O <=> GDP + Thioredoxin (R02019, EC 1.17.4.1). Catalysed by ribonucleoside-diphosphate reductase subunit M1: RRM1; ribonucleoside-diphosphate reductase subunit M2: RRM2, RRM2B, 118015699.
4. dGDP => dGTP. ATP + dGDP <=> ADP + dGTP (R01857, EC 2.7.4.6). Catalysed by nucleoside-diphosphate kinase: NME6, NME7, 118021288, NME4, NME3, 118022560, NME2, NME1; adenylate/nucleoside-diphosphate kinase: AK9.
5. New starting compound: CDP => dCDP. dCDP + Thioredoxin disulfide + H2O <=> Thioredoxin + CDP (R02024, EC 1.17.4.1). Catalysed by ribonucleoside-diphosphate reductase subunit M1: RRM1; ribonucleoside-diphosphate reductase subunit M2: RRM2, RRM2B, 118015699.
6. dCDP <=> dCTP. ATP + dCDP <=> ADP + dCTP (R02326, EC 2.7.4.6). Catalysed by nucleoside-diphosphate kinase: NME6, NME7, 118021288, NME4, NME3, 118022560, NME2, NME1; adenylate/nucleoside-diphosphate kinase: AK9.
7. New starting compound: UDP => dUDP. Reaction R02018 (RRM1, RRM2, RRM2B, 118015699), as in step 1 of module M00938.
8. dUDP <=> dUTP. Reaction R02331 (NME6, NME7, 118021288, NME4, NME3, 118022560, NME2, NME1, AK9), as in step 2 of module M00938.

[De novo pyrimidine biosynthesis, glutamine (+ PRPP) => UMP (module M00051, partly present)]
1. L-Glutamine => Carbamoyl phosphate. 2 ATP + L-Glutamine + HCO3- + H2O <=> 2 ADP + Orthophosphate + L-Glutamate + Carbamoyl phosphate (R00575, EC 6.3.5.5). Catalysed by carbamoyl-phosphate synthase / aspartate carbamoyltransferase / dihydroorotase: CAD (118007689).
2. Carbamoyl phosphate => N-Carbamoyl-L-aspartate. Carbamoyl phosphate + L-Aspartate <=> Orthophosphate + N-Carbamoyl-L-aspartate (R01397, EC 2.1.3.2). Catalysed by carbamoyl-phosphate synthase / aspartate carbamoyltransferase / dihydroorotase: CAD.
3. N-Carbamoyl-L-aspartate <=> (S)-Dihydroorotate. (S)-Dihydroorotate + H2O <=> N-Carbamoyl-L-aspartate (R01993, EC 3.5.2.3). Catalysed by carbamoyl-phosphate synthase / aspartate carbamoyltransferase / dihydroorotase: CAD.
4. (S)-Dihydroorotate <=> Orotate. (S)-Dihydroorotate + Quinone <=> Orotate + Hydroquinone (R01868, EC 1.3.5.2). Catalysed by dihydroorotate dehydrogenase: DHODH (118023603).
5. Orotate + 5-Phospho-alpha-D-ribose 1-diphosphate <=> Orotidine 5'-phosphate. Orotidine 5'-phosphate + Diphosphate <=> Orotate + 5-Phospho-alpha-D-ribose 1-diphosphate (R01870, EC 2.4.2.10). Catalysed by uridine monophosphate synthetase: UMPS (118007006).
6. Orotidine 5'-phosphate => UMP. Orotidine 5'-phosphate <=> UMP + CO2 (R00965, EC 4.1.1.23). Catalysed by uridine monophosphate synthetase: UMPS.

[Further reactions]
  UMP => Uridine. UMP + H2O <=> Uridine + Orthophosphate (R00963, EC 3.1.3.5). Catalysed by 5'-nucleotidase: NT5M (118000158), NT5C1B (118007497), NT5DC4 (118007865), NT5C1A (118019581), NT5C (118024281), NT5C2 (118025703); 5'-nucleotidase: NT5E (118001233).
  Uridine => UMP. ATP + Uridine <=> ADP + UMP (R00964, EC 2.7.1.48). Catalysed by uridine kinase: UCK2 (118014053), UCK1 (118017571), UCKL1 (118024067).
  Uridine => UMP. UTP + Uridine <=> UDP + UMP (R00967). Catalysed by uridine kinase: UCK2, UCK1, UCKL1.
  Uridine => UMP. GTP + Uridine <=> GDP + UMP (R00968, EC 2.7.1.48). Catalysed by uridine kinase: UCK2, UCK1, UCKL1.
  Uridine => UMP. ITP + Uridine <=> IDP + UMP (R00970). Catalysed by uridine kinase: UCK2, UCK1, UCKL1.
  Uridine <=> Uracil. Uridine + Orthophosphate <=> Uracil + alpha-D-Ribose 1-phosphate (R01876, EC 2.4.2.3). Catalysed by uridine phosphorylase: UPP2 (118011663), UPP1 (118024522).
  Uridine => UMP. dGTP + Uridine <=> dGDP + UMP (R01880). Catalysed by uridine kinase: UCK2, UCK1, UCKL1.
  Uridine => UMP. dTTP + Uridine <=> dTDP + UMP (R02097). Catalysed by uridine kinase: UCK2, UCK1, UCKL1.
  Uridine => UMP. dCTP + Uridine <=> dCDP + UMP (R02327). Catalysed by uridine kinase: UCK2, UCK1, UCKL1.
  Uridine => UMP. dUTP + Uridine <=> dUDP + UMP (R02332). Catalysed by uridine kinase: UCK2, UCK1, UCKL1.
  UDP => UMP. UDP + H2O <=> UMP + Orthophosphate (R00155, EC 3.6.1.5, 3.6.1.6). Catalysed by apyrase: ENTPD3 (118002195), ENTPD8 (118017477), ENTPD1 (118024204); ectonucleoside triphosphate diphosphohydrolase 5/6: ENTPD5 (118002657), ENTPD6 (118011165); ectonucleoside triphosphate diphosphohydrolase 4: ENTPD4 (118022092).
  dUMP => dUDP. ATP + dUMP <=> ADP + dUDP (R02098, EC 2.7.4.9). Catalysed by dTMP kinase: DTYMK.
  dUMP => Deoxyuridine. dUMP + H2O <=> Deoxyuridine + Orthophosphate (R02102, EC 3.1.3.5, 3.1.3.89). Catalysed by 5'-nucleotidase: NT5M, NT5C1B, NT5DC4, NT5C1A, NT5C, NT5C2; 5'-deoxynucleotidase: HDDC2 (118000687); 5'-nucleotidase: NT5E.
  Deoxyuridine => dUMP. ATP + Deoxyuridine <=> ADP + dUMP (R02099, EC 2.7.1.21). Catalysed by thymidine kinase: TK2 (118023709), TK1 (118024215).
  Deoxyuridine <=> Uracil. Deoxyuridine + Orthophosphate <=> Uracil + 2-Deoxy-D-ribose 1-phosphate (R02484, EC 2.4.2.3). Catalysed by uridine phosphorylase: UPP2, UPP1.
  dTMP => Thymidine. dTMP + H2O <=> Thymidine + Orthophosphate (R01569, EC 3.1.3.5, 3.1.3.89). Catalysed by 5'-nucleotidase: NT5M, NT5C1B, NT5DC4, NT5C1A, NT5C, NT5C2; 5'-deoxynucleotidase: HDDC2; 5'-nucleotidase: NT5E.
  Thymidine => dTMP. ATP + Thymidine <=> ADP + dTMP (R01567, EC 2.7.1.21). Catalysed by thymidine kinase: TK2, TK1.
  dTDP => dTMP. dTDP + H2O <=> dTMP + Orthophosphate (R02092, EC 3.6.1.5). Catalysed by apyrase: ENTPD3, ENTPD8, ENTPD1.
  dTTP => dTDP. dTTP + H2O <=> dTDP + Orthophosphate (R02095, EC 3.6.1.5). Catalysed by apyrase: ENTPD3, ENTPD8, ENTPD1.
  dTTP => dTMP. dTTP + H2O <=> dTMP + Diphosphate (R11323, EC 3.6.1.9, 3.6.1.-). Catalysed by ectonucleotide pyrophosphatase/phosphodiesterase family member 1/3: ENPP1 (118000776), ENPP3 (118001368); putative bifunctional nucleoside triphosphate pyrophosphatase / methyltransferase: ASMTL (118026669).
  UTP => UDP. UTP + H2O <=> UDP + Orthophosphate (R00159, EC 3.6.1.5). Catalysed by apyrase: ENTPD3, ENTPD8, ENTPD1.
  UTP => UMP. UTP + H2O <=> UMP + Diphosphate (R00662, EC 3.6.1.9, 3.6.1.-). Catalysed by ectonucleotide pyrophosphatase/phosphodiesterase family member 1/3: ENPP1, ENPP3; putative bifunctional nucleoside triphosphate pyrophosphatase / methyltransferase: ASMTL.
  CTP => CMP. CTP + H2O <=> CMP + Diphosphate (R00515, EC 3.6.1.9, 3.6.1.-). Catalysed by ectonucleotide pyrophosphatase/phosphodiesterase family member 1/3: ENPP1, ENPP3; putative bifunctional nucleoside triphosphate pyrophosphatase / methyltransferase: ASMTL.
  Cytidine => CMP. ATP + Cytidine <=> ADP + CMP (R00513, EC 2.7.1.48). Catalysed by uridine kinase: UCK2, UCK1, UCKL1.
  CMP => Cytidine. CMP + H2O <=> Cytidine + Orthophosphate (R00511, EC 3.1.3.5, 3.1.3.91). Catalysed by 5'-nucleotidase: NT5M, NT5C1B, NT5DC4, NT5C1A, NT5C, NT5C2; 5'-nucleotidase: NT5E; 7-methylguanosine nucleotidase: NT5C3A (118020949), NT5C3B (118024892).
  Cytidine => CMP. UTP + Cytidine <=> UDP + CMP (R00516). Catalysed by uridine kinase: UCK2, UCK1, UCKL1.
  CMP <=> CDP. ATP + CMP <=> ADP + CDP (R00512, EC 2.7.4.14). Catalysed by UMP-CMP kinase: CMPK1; UMP-CMP kinase 2, mitochondrial: 118007288, 118007347.
  CDP => CMP. CDP + H2O <=> CMP + Orthophosphate (R00514, EC 3.6.1.5). Catalysed by apyrase: ENTPD3, ENTPD8, ENTPD1.
  dCTP => dCMP. dCTP + H2O <=> dCMP + Diphosphate (R01668, EC 3.6.1.12). Catalysed by dCTP diphosphatase: DCTPP1 (117999599).
  dCMP => dUMP. dCMP + H2O <=> dUMP + Ammonia (R01663, EC 3.5.4.12). Catalysed by dCMP deaminase: DCTD (118010088).
  dCMP => Deoxycytidine. dCMP + H2O <=> Deoxycytidine + Orthophosphate (R01664, EC 3.1.3.5, 3.1.3.89). Catalysed by 5'-nucleotidase: NT5M, NT5C1B, NT5DC4, NT5C1A, NT5C, NT5C2; 5'-deoxynucleotidase: HDDC2; 5'-nucleotidase: NT5E.
  Deoxycytidine => dCMP. ATP + Deoxycytidine <=> ADP + dCMP (R01666, EC 2.7.1.74). Catalysed by deoxycitidine/deoxyadenosine/deoxyguanosine kinase: DCK (118010467).
  dCMP <=> dCDP. ATP + dCMP <=> ADP + dCDP (R01665, EC 2.7.4.14). Catalysed by UMP-CMP kinase: CMPK1; UMP-CMP kinase 2, mitochondrial: 118007288, 118007347.
  2'-Deoxy-5-hydroxymethylcytidine-5'-diphosphate => 2'-Deoxy-5-hydroxymethylcytidine-5'-triphosphate. 2'-Deoxy-5-hydroxymethylcytidine-5'-diphosphate + ATP <=> 2'-Deoxy-5-hydroxymethylcytidine-5'-triphosphate + ADP (R00139, EC 2.7.4.6). Catalysed by nucleoside-diphosphate kinase: NME6, NME7, 118021288, NME4, NME3, 118022560, NME2, NME1.
  Deoxycytidine => Deoxyuridine. Deoxycytidine + H2O <=> Deoxyuridine + Ammonia (R02485, EC 3.5.4.5). Catalysed by cytidine deaminase: CDA (118019927).
  Cytidine => CMP. GTP + Cytidine <=> GDP + CMP (R00517, EC 2.7.1.48). Catalysed by uridine kinase: UCK2, UCK1, UCKL1.
  Cytidine => CMP. dATP + Cytidine <=> dADP + CMP (R01548). Catalysed by uridine kinase: UCK2, UCK1, UCKL1.
  Cytidine => Uridine. Cytidine + H2O <=> Uridine + Ammonia (R01878, EC 3.5.4.5). Catalysed by cytidine deaminase: CDA.
  Cytidine => CMP. dGTP + Cytidine <=> dGDP + CMP (R02091). Catalysed by uridine kinase: UCK2, UCK1, UCKL1.
  Cytidine => CMP. dCTP + Cytidine <=> dCDP + CMP (R02371). Catalysed by uridine kinase: UCK2, UCK1, UCKL1.
  Cytidine => CMP. dUTP + Cytidine <=> dUDP + CMP (R02372). Catalysed by uridine kinase: UCK2, UCK1, UCKL1.
  CTP => CDP. CTP + H2O <=> CDP + Orthophosphate (R00569, EC 3.6.1.5). Catalysed by apyrase: ENTPD3, ENTPD8, ENTPD1.
  P1,P4-Bis(5'-uridyl) tetraphosphate => UTP. P1,P4-Bis(5'-uridyl) tetraphosphate + H2O <=> UTP + UMP (R00969, EC 3.6.1.17). Catalysed by bis(5'-nucleosidyl)-tetraphosphatase: NUDT2 (118018012).

[Compounds on the reference map, across all species]
UDP; DNA; RNA; CMP; CTP; L-Glutamine; UTP; Urea; beta-Alanine; UMP; Uracil; CDP; 5-Phospho-alpha-D-ribose 1-diphosphate; Carbamoyl phosphate; Thymine; Thymidine; 3-Oxopropanoate; dCMP; Orotate; Uridine; (S)-Dihydroorotate; dTDP; dTMP; dUMP; Cytosine; Malonate; 5,6-Dihydrouracil; N-Carbamoyl-L-aspartate; dCTP; dTTP; dUTP; Cytidine; Deoxyuridine; 2-Deoxy-D-ribose 1-phosphate; dCDP; Barbiturate; Deoxycytidine; 3',5'-Cyclic CMP; 3-Hydroxypropanoate; Orotidine 5'-phosphate; Pseudouridine 5'-phosphate; (R)-3-Amino-2-methylpropanoate; dUDP; 3'-UMP; Carbamate; Pseudouridine; Methylmalonate; 2',3'-Cyclic CMP; 2',3'-Cyclic UMP; 5-Methylcytosine; 3-Ureidopropionate; 5-Hydroxymethyldeoxycytidylate; 5-Methylbarbiturate; 3'-CMP; P1,P4-Bis(5'-uridyl) tetraphosphate; 2'-Deoxy-5-hydroxymethylcytidine-5'-diphosphate; 2'-Deoxy-5-hydroxymethylcytidine-5'-triphosphate; 3-Oxo-3-ureidopropanoate; (Z)-3-Ureidoacrylate peracid; (Z)-3-Peroxyaminoacrylate; Aminoacrylate; Ureidoacrylate; 3-Oxo-3-ureidoisobutyrate; (R)-5,6-Dihydrothymine; (R)-3-Ureidoisobutyrate; 3',5'-Cyclic UMP

[Modules complete in this genome]
  Pyrimidine degradation, uracil => beta-alanine, thymine => 3-aminoisobutanoate (M00046)
  Pyrimidine ribonucleotide biosynthesis, UMP => UDP/UTP,CDP/CTP (M00052)
  Deoxyribonucleotide biosynthesis, ADP/GDP/CDP/UDP => dATP/dGTP/dCTP/dUTP (M00053)
  Pyrimidine deoxyribonucleotide biosynthesis, UDP => dTTP (M00938)

[Related pathways]
  Pentose phosphate pathway; Arginine biosynthesis; Alanine, aspartate and glutamate metabolism; Valine, leucine and isoleucine degradation; beta-Alanine metabolism
